Methionine Metabolism in Aminiphilus circumscriptus DSM 16581
Subsystem of EMBL GEMs Aminiphilus circumscriptus DSM 16581, a genome-scale metabolic model of Aminiphilus circumscriptus DSM 16581. It holds 14 reactions and 8 genes.
The model file names no subsystems; reactions are grouped by the subsystem or pathway that their identifiers have in BiGG, VMH, KEGG or MetaCyc, so a group may be only a fragment of its pathway.

- Acetyl-CoA + L-Homoserine ⇌ CoA + O Acetyl L homoserine in the cytosol. Homoserine O trans acetylase (EC 2.3.1.31), encoded by WP_026368036.1 or WP_029165564.1.
- Hydrogen sulfide + O Acetyl L homoserine → Acetate + H+ + L-Homocysteine in the cytosol. O acetylhomoserine  thiol  lyase (EC 2.5.1.49), encoded by WP_026368036.1 or WP_026369023.1.
- S-Adenosyl-L-homocysteine + H2O ⇌ Adenosine + L-Homocysteine in the cytosol. Adenosylhomocysteinase (EC 3.3.1.1), encoded by WP_029166607.1.
- 5-Methyltetrahydrofolate + L-Homocysteine → H+ + L-Methionine + 5,6,7,8-Tetrahydrofolate in the cytosol. Methionine synthase (EC 2.1.1.13), encoded by WP_084460353.1.
- ATP + H2O + L-Methionine → S-Adenosyl-L-methionine + Phosphate + Diphosphate in the cytosol. Methionine adenosyltransferase (EC 2.5.1.6), encoded by WP_029166074.1.
- S-Adenosyl-L-methionine + Cytosine ⇌ S-Adenosyl-L-homocysteine + H+ + 5-Methylcytosine in the cytosol. Cytosine 5 methyltransferase (EC 2.1.1.37), no gene assigned.
- H2O + L-Methionine → 2-Oxobutanoate + Ammonium + Methanethiol in the cytosol. Methionine g lyase (EC 4.4.1.11), encoded by WP_026369023.1.
- L-Cysteine + O Acetyl L homoserine → Acetate + L-Cystathionine + H+ in the cytosol. Metb1 (EC 2.5.1.48), encoded by WP_026369023.1.
- L-Cystathionine + H2O → 2-Oxobutanoate + L-Cysteine + Ammonium in the cytosol. Cystathionine g lyase (EC 4.4.1.1), encoded by WP_029166632.1.
- L-Cysteine + O-Succinyl-L-homoserine → L-Cystathionine + H+ + Succinate in the cytosol. O-succinylhomoserine lyase (L-cysteine) (EC 2.5.1.48), encoded by WP_026368036.1 or WP_026369023.1 or WP_029166632.1.
- L-Cystathionine + H2O → L-Homocysteine + Ammonium + Pyruvate in the cytosol. Cystathionine b-lyase (EC 4.4.1.8), encoded by WP_029165735.1.
- L-Homoserine + Succinyl-CoA → CoA + O-Succinyl-L-homoserine in the cytosol. Homoserine O-succinyltransferase (EC 2.3.1.46), no gene assigned.
- Hydrogen sulfide + O-Succinyl-L-homoserine → H+ + L-Homocysteine + Succinate in the cytosol. O-succinylhomoserine lyase (H2S) (EC 2.5.1.48), encoded by WP_026368036.1 or WP_026369023.1 or WP_029166632.1.
- H2O + O-Succinyl-L-homoserine → 2-Oxobutanoate + H+ + Ammonium + Succinate in the cytosol. O succinylhomoserine lyase  elimination   reversible (EC 4.2.99.9), encoded by WP_026369023.1 or WP_029166632.1.

Genes: WP_029166607.1, WP_026368036.1, WP_026369023.1, WP_029166632.1, WP_029165735.1, WP_029165564.1, WP_029166074.1, WP_084460353.1